Propanoate metabolism in unclassified Clostridiales 2 (metagenomic species pangenome msp_1858)
Subsystem of Gut microbiome atlas model msp_1858, a genome-scale metabolic model of unclassified Clostridiales 2 (metagenomic species pangenome msp_1858). It holds 5 reactions.
The model file names no subsystems; reactions are grouped by the subsystem or pathway that their identifiers have in BiGG, VMH, KEGG or MetaCyc, so a group may be only a fragment of its pathway.

- NADH + H+ + L-Lactaldehyde → NAD + 1,2-Propanediol in the cytosol. Propane-1,2-diol:NAD+ oxidoreductase (EC 1.1.1.77), no gene assigned.
- CoA + 2-Oxobutyrate → Formate + Propionyl-CoA in the cytosol. Acetyl-CoA:formate C-acetyltransferase (EC 2.3.1.54), no gene assigned.
- Phosphate + H+ + Propionyl-CoA ⇌ CoA + Propionyl phosphate in the cytosol. acetyl-CoA:phosphate acetyltransferase (EC 2.3.1.8), no gene assigned.
- ADP + Propionyl phosphate → ATP + H+ + Propionate in the cytosol. ATP:acetate phosphotransferase (EC 2.7.2.1, 2.7.2.15), no gene assigned.
- CoA + 2-Oxobutyrate + 2 Oxidizedferredoxin ⇌ CO2 + 2 H+ + Propionyl-CoA + 2 Reducedferredoxin in the cytosol. 2-oxobutanoate:ferredoxin 2-oxidoreductase (CoA-propanoylating) (EC 1.2.7.1, 1.2.7.2), no gene assigned.